MapMan bin: Protein modification > lipidation > Cys-linked prenylation > farnesyl-L-cysteine lyase (FLCY)
Species: Erigeron canadensis
Database: MapMan bin assignment (PLAZA 5.0)
Identifier: 18.3.2.2
Parent bin: Protein modification > lipidation > Cys-linked prenylation

Genes assigned to this bin (1):
- ECA248G0233
